A KEGG organism pathway
Organism: Onychostruthus taczanowskii (white-rumped snowfinch) (Eukaryotes > Animals > Birds > Passeriformes)
Projected from a reference pathway through KEGG orthologs, so not all of it need apply to this organism.

Interactions and regulation (reference wiring, genes placed by orthology)
TRH activates TRHR/121343755 [TRHR].
TRHR/121343755 [TRHR] activates GNA11 group (GNA11, GNB1, GNB3, GNB4, GNB5, GNG2, GNG4, GNG5, GNG7, GNG10, GNG12, GNG13, 121331663 [GNAQ], 121346833 [GNG3], 121337990 [GNG11]).
GNA11 group activates PLCB2/PLCB1/PLCB4.
NPPA activates NPR1 and NPR3.
NPR1 activates 3',5'-Cyclic GMP.
3',5'-Cyclic GMP activates PRKG1/PRKG2.
NPR3 activates GNAI3 group (GNAI3, GNAI2, GNAO1, GNB1, GNB3, GNB4, GNB5, GNG2, GNG4, GNG5, GNG7, GNG10, GNG12, GNG13, 121336317 [GNAI], 121346833 [GNG3], 121337990 [GNG11]).
GNAI3 group inhibits ADCY1 group (ADCY1, ADCY2, ADCY5, ADCY6, ADCY7, ADCY8, ADCY9).
ADCY1 group activates 3',5'-Cyclic AMP.
3',5'-Cyclic AMP activates PRKACB.
Urodilatin activates NPR3 and NPR1.
SST activates SSTR1 group (SSTR1, SSTR2, SSTR3, SSTR4, SSTR5).
SSTR1 group activates GNAI3 group.
GNRH1 activates 121343555 [GNRHR].
121343555 [GNRHR] activates GNA11 group and GNAS group (GNAS, GNB1, GNB3, GNB4, GNB5, GNG2, GNG4, GNG5, GNG7, GNG10, GNG12, GNG13, 121346833 [GNG3], 121337990 [GNG11]).
GNAS group activates ADCY1 group.
CRH/UCN3 activates CRHR1/CRHR2.
CRHR1/CRHR2 activates GNA11 group, GNAI3 group and GNAS group.
GHRHR activates GNAS group.
NPPC activates NPR2/121333652 [NPR2] and NPR3.
NPR2/121333652 [NPR2] activates 3',5'-Cyclic GMP.
L-Noradrenaline/L-Adrenaline activates ADRA1A/ADRA1B/ADRA1D, ADRA2A/ADRA2C/121332523 [ADRA2C] and ADRB1/ADRB2/ADRB3.
ADRB1/ADRB2/ADRB3 activates GNAS group and GNAI3 group.
ADRA2A/ADRA2C/121332523 [ADRA2C] activates GNAI3 group.
ADRA1A/ADRA1B/ADRA1D activates GNA11 group.
HCRT activates HCRTR2.
HCRTR2 activates GNA11 group and GNAS group.
PRLH activates PRLHR/121335699 [PRLHR].
PRLHR/121335699 [PRLHR] activates GNA11 group and GNAI3 group.
AGT activates AGTR1 and AGTR2.
AGTR2 activates GNAI3 group.
GNAI3 group activates NOS1.
AGTR1 activates GNA11 group.
Dopamine activates DRD1/121341859 [DRD5], DRD2/DRD3/DRD4 and the complex of DRD1 + DRD2.
DRD2/DRD3/DRD4 activates GNAI3 group.
DRD1/121341859 [DRD5] activates GNAS group.
DRD1 activates GNA11 group.
DRD1 binds DRD2.
PMCH activates 121338396 [MCHR1].
121338396 [MCHR1] activates GNA11 group and GNAI3 group.
121335129 [OXT] activates OXTR.
OXTR activates GNA11 group.
121335136 [AVP] activates AVPR1A/AVPR1B and 121331545 [AVPR2].
121331545 [AVPR2] activates GNA11 group.
AVPR1A/AVPR1B activates GNAS group.
IGF1/IGF2 activates IGF1R.
IGF1R activates IRS1/IRS4/IRS2.
IRS1/IRS4/IRS2 activates PIK3CA group (PIK3CA, PIK3CB, PIK3CD, PIK3R1, PIK3R2, 121344995 [PIK3R1_2_3]).
INS activates INSR.
INSR activates IRS1/IRS4/IRS2.
GCG activates GCGR/121336183 [GCGR].
GCGR/121336183 [GCGR] activates GNAS group and GNA11 group.
PDYN activates OPRD1 group (OPRD1, OPRK1, OPRM1, OPRL1).
OPRD1 group activates GNA11 group and GNAI3 group.
TSHB/CGA activates TSHR.
TSHR activates GNAS group and GNA11 group.
GH1 activates GHR.
GHR activates JAK2.
JAK2 activates 121347621 [STAT5B].
beta-Endorphin activates OPRD1 group.
IAPP activates CALCR/RAMP2/RAMP3.
CALCR/RAMP2/RAMP3 activates GNAS group.
GHSR activates GNAS group and GNA11 group.
FSHB/CGA activates FSHR.
FSHR activates GNAS group.
3',5'-Cyclic AMP activates RAPGEF3/RAPGEF4.
CGA activates 121346358 [LHCGR].
121346358 [LHCGR] activates GNAS group and GNA11 group.
alpha-Melanotropin/beta-Melanotropin/gamma-Melanotropin activates MC2R group (MC2R, MC3R, MC4R, MC5R).
MC2R group activates GNAS group, GNAI3 group and GNA11 group.
Corticotropin activates MC2R group.
121347714 [GAST] activates CCKBR.
CCKBR activates GNA11 group and GNA12 group (GNA12, GNA13, GNB1, GNB3, GNB4, GNB5, GNG2, GNG4, GNG5, GNG7, GNG10, GNG12, GNG13, 121346833 [GNG3], 121337990 [GNG11]).
GNA12 group activates RHOA.
121343937 [GUCA2] activates GUCY2C.
GUCY2C activates 3',5'-Cyclic GMP.
CCK activates CCKAR/CCKBR.
CCKAR/CCKBR activates GNA11 group and GNA12 group.
PRL/121339522 [PRL] activates PRLR.
PRLR activates JAK2.
JAK2 activates STAT3/121347621 [STAT5B].
Triiodothyronine activates THRA/THRB.
Glucagon-like peptide 1 activates GLP1R.
GLP1R activates GNAS group and GNA11 group.
CALCB activates CALCR.
CALCR activates GNAS group, GNAI3 group and GNA11 group.
Triiodothyronine activates ITGAV/ITGB3.
ITGAV/ITGB3 activates PLCB2/PLCB1/PLCB4 and SRC.
Thyroxine activates ITGAV/ITGB3.
Calcitonin gene-related peptide 1/Calcitonin gene-related peptide 2 activates CALCR.
121348006 [MLN] activates MLNR.
AMH activates AMHR2.
AMHR2 activates SMAD1/SMAD5/SMAD9.
AMHR2 binds ACVR1/BMPR1A/BMPR1B.
SMAD1/SMAD5/SMAD9 activates SMAD4/121335661 [SMAD4].
Estradiol-17beta activates ESR1/ESR2 and GPER1.
GPER1 activates GNAS group.
ESR1/ESR2 activates SRC.
SRC activates PIK3CA group.
PTH activates PTH1R/121347540 [PTH1R].
PTH1R/121347540 [PTH1R] activates GNA11 group and GNAS group.
PTHLH activates PTH1R/121347540 [PTH1R].
ADIPOQ activates ADIPOR2/ADIPOR1.
ADIPOR2/ADIPOR1 activates APPL1.
APPL1 activates STK11.
LEP activates LEPR.
LEPR activates JAK2.
THPO activates MPL.
MPL activates JAK2.

Genes
PIK3CA (121336528): phosphatidylinositol 4,5-bisphosphate 3-kinase catalytic subunit alpha isoform isoform X1 [K00922; EC 2.7.1.153]
PIK3CB (121342130): phosphatidylinositol 4,5-bisphosphate 3-kinase catalytic subunit beta isoform [K00922; EC 2.7.1.153]
PIK3CD (121343951): phosphatidylinositol 4,5-bisphosphate 3-kinase catalytic subunit delta isoform isoform X1 [K00922; EC 2.7.1.153]
DIO1 (121345137): type I iodothyronine deiodinase [K01562; EC 1.21.99.4]
PIK3R1 (121341222): phosphatidylinositol 3-kinase regulatory subunit alpha isoform X1 [K02649]
PIK3R2 (121341824): phosphatidylinositol 3-kinase regulatory subunit beta [K02649]
121344995: phosphoinositide-3-kinase regulatory subunit alpha/beta/delta [K02649]
ADRA1A (121346756): adrenergic receptor alpha-1A [K04135]
ADRA1B (121332359): adrenergic receptor alpha-1B [K04136]
ADRA1D (121334917): adrenergic receptor alpha-1D [K04137]
ADRA2A (121341860): adrenergic receptor alpha-2A [K04138]
121332523: adrenergic receptor alpha-2C [K04140]
ADRA2C (121335207): adrenergic receptor alpha-2C [K04140]
ADRB1 (121341696): adrenergic receptor beta-1 [K04141]
ADRB2 (121332254): adrenergic receptor beta-2 [K04142]
ADRB3 (121346752): adrenergic receptor beta-3 [K04143]
DRD1 (121332364): dopamine receptor D1 [K04144]
DRD2 (121340844): dopamine receptor D2 [K04145]
DRD3 (121339260): dopamine receptor D3 [K04146]
DRD4 (121337724): dopamine receptor D4 [K04147]
AGTR1 (121341132): angiotensin II receptor type 1 [K04166]
AGTR2 (121331786): angiotensin II receptor type 2 [K04167]
CCKAR (121335130): cholecystokinin A receptor [K04194]
CCKBR (121334225): cholecystokinin B receptor [K04195]
MC2R (121333217): melanocortin 2 receptor [K04200]
MC3R (121343036): melanocortin 3 receptor [K04201]
MC4R (121348364): melanocortin 4 receptor [K04202]
MC5R (121333200): melanocortin receptor 5 [K04203]
OPRD1 (121336027): delta-type opioid receptor [K04213]
OPRK1 (121340190): kappa-type opioid receptor [K04214]
OPRM1 (121346180): mu-type opioid receptor [K04215]
OPRL1 (121331576): nociceptin receptor [K04216]
SSTR1 (121331896): somatostatin receptor 1 [K04217]
SSTR2 (121338467): somatostatin receptor 2 [K04218]
SSTR3 (121342380): somatostatin receptor 3 [K04219]
SSTR4 (121342640): somatostatin receptor 4 [K04220]
SSTR5 (121334564): somatostatin receptor 5 [K04221]
AVPR1A (121339519): arginine vasopressin receptor 1A [K04226]
AVPR1B (121345508): arginine vasopressin receptor 1B [K04227]
121331545: arginine vasopressin receptor 2 [K04228]
OXTR (121347283): oxytocin receptor [K04229]
HCRTR2 (121339138): hypocretin (orexin) receptor 2 [K04239]
GPER1 (121334574): G-protein coupled estrogen receptor 1 [K04246]
FSHR (121346375): follicle stimulating hormone receptor [K04247]
121346358: lutropin-choriogonadotropic hormone receptor [K04248]
TSHR (121333920): thyrotropin receptor [K04249]
121343555: gonadotropin-releasing hormone II receptor-like [K04280]
TRHR (121340112): thyrotropin-releasing hormone receptor [K04282]
121343755: thyrotropin-releasing hormone receptor [K04282]
GHSR (121336581): growth hormone secretagogue receptor [K04284]
121335699: prolactin releasing hormone receptor [K04314]
PRLHR (121341913): prolactin releasing hormone receptor [K04314]
121338396: melanin-concentrating hormone receptor 1 [K04320]
PRKACB (121344945): cAMP-dependent protein kinase catalytic subunit beta isoform X1 [K04345; EC 2.7.11.11]
GNA12 (121334382): guanine nucleotide-binding protein subunit alpha-12 [K04346]
GNG12 (121332670): guanine nucleotide-binding protein G(I)/G(S)/G(O) subunit gamma-12 [K04347]
RAPGEF4 (121335480): Rap guanine nucleotide exchange factor 4 [K04351]
JAK2 (121332011): tyrosine-protein kinase JAK2 isoform X1 [K04447; EC 2.7.10.2]
121335661: mothers against decapentaplegic homolog 4 [K04501]
SMAD4 (121343094): mothers against decapentaplegic homolog 4 [K04501]
RHOA (121347139): transforming protein RhoA [K04513]
INS (121341561): insulin [K04526]
INSR (121341361): insulin receptor [K04527; EC 2.7.10.1]
GNAO1 (121333824): guanine nucleotide-binding protein G(o) subunit alpha isoform X1 [K04534]
GNB1 (121343877): guanine nucleotide-binding protein G(I)/G(S)/G(T) subunit beta-1 [K04536]
GNB4 (121336498): guanine nucleotide-binding protein subunit beta-4 [K04538]
GNB5 (121343393): guanine nucleotide-binding protein subunit beta-5 isoform X1 [K04539]
121346833: guanine nucleotide-binding protein G(I)/G(S)/G(O) subunit gamma-3 [K04540]
GNG4 (121340984): guanine nucleotide-binding protein G(I)/G(S)/G(O) subunit gamma-4 [K04541]
GNG5 (121345088): guanine nucleotide-binding protein G(I)/G(S)/G(O) subunit gamma-5 [K04542]
GNG7 (121342206): guanine nucleotide-binding protein G(I)/G(S)/G(O) subunit gamma-7 [K04543]
GNG10 (121333650): guanine nucleotide-binding protein G(I)/G(S)/G(O) subunit gamma-10 [K04545]
121337990: guanine nucleotide-binding protein G(I)/G(S)/G(O) subunit gamma-11 [K04546]
GNG13 (121334624): guanine nucleotide-binding protein G(I)/G(S)/G(O) subunit gamma-13 [K04547]
CALCR (121338054): calcitonin receptor [K04576]
CRHR1 (121333017): corticotropin releasing hormone receptor 1 [K04578]
CRHR2 (121338177): corticotropin releasing hormone receptor 2 [K04579]
GLP1R (121335850): glucagon-like peptide 1 receptor [K04581]
121336183: glucagon receptor [K04583]
GCGR (121338350): glucagon receptor [K04583]
GHRHR (121338104): growth hormone releasing hormone receptor [K04584]
PTH1R (121338059): parathyroid hormone receptor 1 [K04585]
121347540: parathyroid hormone receptor 1 [K04585]
121336317: guanine nucleotide-binding protein G(i) subunit alpha-1 [K04630]
GNAI3 (121345552): guanine nucleotide-binding protein G(i) subunit alpha-3 [K04630]
GNAI2 (121347268): guanine nucleotide-binding protein G(i) subunit alpha-2 [K04630]
GNAS (121343081): guanine nucleotide-binding protein G(s) subunit alpha isoform X1 [K04632]
121331663: guanine nucleotide-binding protein G(q) subunit alpha [K04634]
GNA11 (121341550): guanine nucleotide-binding protein subunit alpha-11 [K04635]
GNA13 (121338294): guanine nucleotide-binding protein subunit alpha-13 [K04639]
AMH (121345926): anti-mullerian hormone [K04665]
AMHR2 (121335577): anti-Muellerian hormone type-2 receptor [K04672; EC 2.7.11.30]
BMPR1A (121336195): bone morphogenetic protein receptor type-1A [K04673; EC 2.7.11.30]
ACVR1 (121337562): activin receptor type-1 [K04675; EC 2.7.11.30]
SMAD1 (121339922): mothers against decapentaplegic homolog 1 [K04676]
STAT3 (121347603): signal transducer and activator of transcription 3 isoform X1 [K04692]
LEPR (121345057): leptin receptor [K05062]
GHR (121346608): growth hormone receptor [K05080]
PRLR (121343762): prolactin receptor [K05081]
MPL (121344917): thrombopoietin receptor [K05082]
IGF1R (121343296): insulin-like growth factor 1 receptor isoform X1 [K05087; EC 2.7.10.1]
CCK (121337643): cholecystokinin [K05226]
POMC (121341322): proopiomelanocortin [K05228]
PMCH (121332815): pro-melanin-concentrating hormone [K05229]
SST (121336574): somatostatin [K05237]
121335136: arginine vasopressin [K05242]
121335129: oxytocin-neurophysin 1 [K05243]
HCRT (121347662): hypocretin (orexin) neuropeptide [K05246]
FSHB (121345936): follitropin subunit beta [K05250]
TSHB (121345676): thyrotropin subunit beta [K05251]
GNRH1 (121346769): gonadotropin-releasing hormone [K05252]
TRH (121347388): thyrotropin-releasing hormone [K05253]
CRH (121340173): corticotropin-releasing hormone [K05256]
UCN3 (121334154): urocortin 2/3 [K05257]
GCG (121335432): glucagon [K05259]
PTH (121345955): parathyroid hormone [K05261]
VIP (121346191): vasoactive intestinal peptide [K05264]
121348006: motilin [K05265]
MLNR (121337269): motilin receptor [K05266]
PRLH (121337698): prolactin-releasing peptide [K05269]
LEP (121337838): leptin [K05424]
GH1 (121333015): growth hormone [K05438]
121339522: prolactin [K05439]
PRL (121347817): prolactin [K05439]
IGF1 (121332824): insulin-like growth factor I [K05459]
THRA (121347605): thyroid hormone receptor alpha isoform X1 [K05547]
SRC (121343826): proto-oncogene tyrosine-protein kinase Src isoform X1 [K05704; EC 2.7.10.2]
121341859: D(1)-like dopamine receptor [K05840]
PLCB2 (121335711): 1-phosphatidylinositol 4,5-bisphosphate phosphodiesterase beta-2 isoform X1 [K05858; EC 3.1.4.11]
PLCB1 (121342624): 1-phosphatidylinositol 4,5-bisphosphate phosphodiesterase beta-1 isoform X1 [K05858; EC 3.1.4.11]
PLCB4 (121342633): 1-phosphatidylinositol 4,5-bisphosphate phosphodiesterase beta-4 isoform X1 [K05858; EC 3.1.4.11]
ITGAV (121335292): integrin alpha-V [K06487]
ITGB3 (121333019): integrin beta-3 isoform X1 [K06493]
THPO (121336667): thrombopoietin [K06854]
IRS4 (121331759): insulin receptor substrate 4 [K07187]
IRS2 (121343099): insulin receptor substrate 2 isoform X1 [K07187]
ADIPOQ (121342161): adiponectin [K07296]
ADIPOR2 (121332775): adiponectin receptor [K07297]
ADIPOR1 (121345586): adiponectin receptor [K07297]
STK11 (121342002): serine/threonine-protein kinase STK11 [K07298; EC 2.7.11.1]
PRKG1 (121336109): cGMP-dependent protein kinase 1 isoform X1 [K07376; EC 2.7.11.12]
GNB3 (121339246): guanine nucleotide-binding protein G(I)/G(S)/G(T) subunit beta-3 [K07825]
GNG2 (121338814): guanine nucleotide-binding protein G(I)/G(S)/G(O) subunit gamma-2 [K07826]
RAPGEF3 (121333700): Rap guanine nucleotide exchange factor 3 [K08014]
IAPP (121332948): islet amyloid polypeptide [K08039]
ADCY1 (121333301): adenylate cyclase type 1 [K08041; EC 4.6.1.1]
ADCY2 (121339726): adenylate cyclase type 2 [K08042; EC 4.6.1.1]
ADCY5 (121337991): adenylate cyclase type 5 [K08045; EC 4.6.1.1]
ADCY6 (121334293): adenylate cyclase type 6 [K08046; EC 4.6.1.1]
ADCY7 (121333986): adenylate cyclase type 7 isoform X1 [K08047; EC 4.6.1.1]
ADCY8 (121337449): LOW QUALITY PROTEIN: adenylate cyclase type 8 [K08048; EC 4.6.1.1]
ADCY9 (121338477): adenylate cyclase type 9 isoform X1 [K08049; EC 4.6.1.1]
SLC16A10 (121341380): MFS transporter, MCT family, solute carrier family 16 (monocarboxylic acid transporters), member 10 [K08187]
SLC16A2 (121346528): MFS transporter, MCT family, solute carrier family 16 (monocarboxylic acid transporters), member 2 [K08231]
THRB (121339626): thyroid hormone receptor beta isoform X1 [K08362]
RAMP2 (121347596): receptor activity modifying protein 2 [K08448]
RAMP3 (121336224): receptor activity modifying protein 3 [K08449]
CGA (121340013): glycoprotein hormones alpha chain [K08522]
ESR1 (121346178): LOW QUALITY PROTEIN: estrogen receptor [K08550]
ESR2 (121331453): estrogen receptor beta isoform X1 [K08551]
APPL1 (121347208): DCC-interacting protein 13 alpha [K08733]
121332804: solute carrier organic anion transporter family member 1C1-like [K08747]
AGT (121346436): angiotensinogen [K09821]
121347621: signal transducer and activator of transcription 5B isoform X1 [K11224]
GUCY2C (121342383): heat-stable enterotoxin receptor [K12320; EC 4.6.1.2]
NPR1 (121335662): atrial natriuretic peptide receptor 1 [K12323; EC 4.6.1.2]
121333652: atrial natriuretic peptide receptor 2-like [K12324; EC 4.6.1.2]
NPR2 (121337362): atrial natriuretic peptide receptor 2 [K12324; EC 4.6.1.2]
NPR3 (121343926): atrial natriuretic peptide clearance receptor [K12325]
CALCB (121341538): calcitonin [K12332]
NPPA (121343934): natriuretic peptide A [K12334]
NPPC (121336489): natriuretic peptide C [K12336]
NOS1 (121344475): nitric oxide synthase, brain isoform X1 [K13240; EC 1.14.13.39]
BMPR1B (121346562): bone morphogenetic protein receptor type-1B [K13578; EC 2.7.11.30]
121347714: gastrin [K13768]
IGF2 (121341566): insulin-like growth factor II [K13769]
SLC40A1 (121335295): solute carrier family 40 (iron-regulated transporter), member 1 [K14685]
HEPH (121331889): hephaestin isoform X1 [K14735; EC 1.16.3.1]
HEPHL1 (121342543): ferroxidase HEPHL1 [K14735; EC 1.16.3.1]
PDYN (121331627): proenkephalin B (prodynorphin) [K15840]
IRS1 (121341146): insulin receptor substrate 1 [K16172]
SMAD5 (121332258): mothers against decapentaplegic homolog 5 [K16790]
SMAD9 (121337280): mothers against decapentaplegic homolog 9 [K16791]
DIO2 (121333794): type II iodothyronine deiodinase isoform X1 [K17904; EC 1.21.99.4]
PRKG2 (121339894): cGMP-dependent protein kinase 2 [K19477; EC 2.7.11.12]
PTHLH (121332864): parathyroid hormone-related hormone [K22608]
121343937: guanylate cyclase activator 2 [K25556]

The pathway described above: Hormone signaling - Onychostruthus taczanowskii (white-rumped snowfinch)
KEGG pathway otc04081
Class: Environmental Information Processing > Signaling molecules and interaction
